# Fatty acid biosynthesis - Flavobacterium sediminilitoris
KEGG pathway fsd00061
Organism: Flavobacterium sediminilitoris (Prokaryotes > Bacteria > Bacteroidota > Flavobacterium)
Projected from a reference pathway through KEGG orthologs, so not all of it need apply to this organism.
Class: Metabolism > Lipid metabolism

## Fatty acid biosynthesis, elongation (module M00083, complete in this genome)
Step 1: Acetyl-[acyl-carrier protein] + Malonyl-[acyl-carrier protein] => Acetoacetyl-[acp]. Acetyl-[acyl-carrier protein] + Malonyl-[acyl-carrier protein] <=> Acetoacetyl-[acp] + CO2 + Acyl-carrier protein (R04355, EC 2.3.1.179). Catalysed by 3-oxoacyl-[acyl-carrier-protein] synthase II: fabF (LXD69_06115).
Step 2: Acetoacetyl-[acp] <=> (3R)-3-Hydroxybutanoyl-[acyl-carrier protein]. (3R)-3-Hydroxybutanoyl-[acyl-carrier protein] + NADP+ <=> Acetoacetyl-[acp] + NADPH + H+ (R04533, EC 1.1.1.100). Catalysed by 3-oxoacyl-[acyl-carrier protein] reductase: fabG (LXD69_14570).
Step 3: (3R)-3-Hydroxybutanoyl-[acyl-carrier protein] <=> But-2-enoyl-[acyl-carrier protein]. (3R)-3-Hydroxybutanoyl-[acyl-carrier protein] <=> But-2-enoyl-[acyl-carrier protein] + H2O (R04428, EC 4.2.1.59). Catalysed by UDP-3-O-[3-hydroxymyristoyl] N-acetylglucosamine deacetylase / 3-hydroxyacyl-[acyl-carrier-protein] dehydratase: LXD69_14600.
Step 4: But-2-enoyl-[acyl-carrier protein] <=> Butyryl-[acp]. Butyryl-[acp] + NAD+ <=> But-2-enoyl-[acyl-carrier protein] + NADH + H+ (R04429, EC 1.3.1.9). Catalysed by enoyl-[acyl-carrier protein] reductase I: LXD69_11135; enoyl-[acyl-carrier protein] reductase / trans-2-enoyl-CoA reductase (NAD+): LXD69_11130; enoyl-[acyl-carrier protein] reductase II: LXD69_12205. Alternatively: Butyryl-[acp] + NADP+ <=> But-2-enoyl-[acyl-carrier protein] + NADPH + H+ (R04430, EC 1.3.1.10). Catalysed by enoyl-[acyl-carrier protein] reductase I: LXD69_11135.
Step 5: Butyryl-[acp] + Malonyl-[acyl-carrier protein] => 3-Oxohexanoyl-[acp]. Butyryl-[acp] + Malonyl-[acyl-carrier protein] <=> 3-Oxohexanoyl-[acp] + CO2 + Acyl-carrier protein (R04952, EC 2.3.1.179). Catalysed by 3-oxoacyl-[acyl-carrier-protein] synthase II: fabF.
Step 6: 3-Oxohexanoyl-[acp] <=> (3R)-3-Hydroxyhexanoyl-[acyl-carrier protein]. (3R)-3-Hydroxyhexanoyl-[acyl-carrier protein] + NADP+ <=> 3-Oxohexanoyl-[acp] + NADPH + H+ (R04953, EC 1.1.1.100). Catalysed by 3-oxoacyl-[acyl-carrier protein] reductase: fabG.
Step 7: (3R)-3-Hydroxyhexanoyl-[acyl-carrier protein] <=> trans-Hex-2-enoyl-[acp]. (3R)-3-Hydroxyhexanoyl-[acyl-carrier protein] <=> trans-Hex-2-enoyl-[acp] + H2O (R04954, EC 4.2.1.59). Catalysed by UDP-3-O-[3-hydroxymyristoyl] N-acetylglucosamine deacetylase / 3-hydroxyacyl-[acyl-carrier-protein] dehydratase: LXD69_14600.
Step 8: trans-Hex-2-enoyl-[acp] <=> Hexanoyl-[acp]. Hexanoyl-[acp] + NAD+ <=> trans-Hex-2-enoyl-[acp] + NADH + H+ (R04955, EC 1.3.1.9). Catalysed by enoyl-[acyl-carrier protein] reductase I: LXD69_11135; enoyl-[acyl-carrier protein] reductase / trans-2-enoyl-CoA reductase (NAD+): LXD69_11130; enoyl-[acyl-carrier protein] reductase II: LXD69_12205. Alternatively: Hexanoyl-[acp] + NADP+ <=> trans-Hex-2-enoyl-[acp] + NADPH + H+ (R04956, EC 1.3.1.10). Catalysed by enoyl-[acyl-carrier protein] reductase I: LXD69_11135.
Step 9: Hexanoyl-[acp] + Malonyl-[acyl-carrier protein] => 3-Oxooctanoyl-[acp]. Hexanoyl-[acp] + Malonyl-[acyl-carrier protein] <=> 3-Oxooctanoyl-[acp] + CO2 + Acyl-carrier protein (R04957, EC 2.3.1.179). Catalysed by 3-oxoacyl-[acyl-carrier-protein] synthase II: fabF.
Step 10: 3-Oxooctanoyl-[acp] <=> (3R)-3-Hydroxyoctanoyl-[acyl-carrier protein]. (3R)-3-Hydroxyoctanoyl-[acyl-carrier protein] + NADP+ <=> 3-Oxooctanoyl-[acp] + NADPH + H+ (R04536, EC 1.1.1.100). Catalysed by 3-oxoacyl-[acyl-carrier protein] reductase: fabG.
Step 11: (3R)-3-Hydroxyoctanoyl-[acyl-carrier protein] <=> trans-Oct-2-enoyl-[acp]. (3R)-3-Hydroxyoctanoyl-[acyl-carrier protein] <=> trans-Oct-2-enoyl-[acp] + H2O (R04537, EC 4.2.1.59). Catalysed by UDP-3-O-[3-hydroxymyristoyl] N-acetylglucosamine deacetylase / 3-hydroxyacyl-[acyl-carrier-protein] dehydratase: LXD69_14600.
Step 12: trans-Oct-2-enoyl-[acp] <=> Octanoyl-[acp]. Octanoyl-[acp] + NAD+ <=> trans-Oct-2-enoyl-[acp] + NADH + H+ (R04958, EC 1.3.1.9). Catalysed by enoyl-[acyl-carrier protein] reductase I: LXD69_11135; enoyl-[acyl-carrier protein] reductase / trans-2-enoyl-CoA reductase (NAD+): LXD69_11130; enoyl-[acyl-carrier protein] reductase II: LXD69_12205. Alternatively: Octanoyl-[acp] + NADP+ <=> trans-Oct-2-enoyl-[acp] + NADPH + H+ (R04959, EC 1.3.1.10). Catalysed by enoyl-[acyl-carrier protein] reductase I: LXD69_11135.
Step 13: Octanoyl-[acp] + Malonyl-[acyl-carrier protein] => 3-Oxodecanoyl-[acp]. Octanoyl-[acp] + Malonyl-[acyl-carrier protein] <=> 3-Oxodecanoyl-[acp] + CO2 + Acyl-carrier protein (R04960, EC 2.3.1.179). Catalysed by 3-oxoacyl-[acyl-carrier-protein] synthase II: fabF.
Step 14: 3-Oxodecanoyl-[acp] <=> (3R)-3-Hydroxydecanoyl-[acyl-carrier protein]. (3R)-3-Hydroxydecanoyl-[acyl-carrier protein] + NADP+ <=> 3-Oxodecanoyl-[acp] + NADPH (R04534, EC 1.1.1.100). Catalysed by 3-oxoacyl-[acyl-carrier protein] reductase: fabG.
Step 15: (3R)-3-Hydroxydecanoyl-[acyl-carrier protein] <=> trans-Dec-2-enoyl-[acp]. (3R)-3-Hydroxydecanoyl-[acyl-carrier protein] <=> trans-Dec-2-enoyl-[acp] + H2O (R04535, EC 4.2.1.59). Catalysed by UDP-3-O-[3-hydroxymyristoyl] N-acetylglucosamine deacetylase / 3-hydroxyacyl-[acyl-carrier-protein] dehydratase: LXD69_14600.
Step 16: trans-Dec-2-enoyl-[acp] <=> Decanoyl-[acp]. Decanoyl-[acp] + NAD+ <=> trans-Dec-2-enoyl-[acp] + NADH + H+ (R04961, EC 1.3.1.9). Catalysed by enoyl-[acyl-carrier protein] reductase I: LXD69_11135; enoyl-[acyl-carrier protein] reductase / trans-2-enoyl-CoA reductase (NAD+): LXD69_11130; enoyl-[acyl-carrier protein] reductase II: LXD69_12205. Alternatively: Decanoyl-[acp] + NADP+ <=> trans-Dec-2-enoyl-[acp] + NADPH + H+ (R04962, EC 1.3.1.10). Catalysed by enoyl-[acyl-carrier protein] reductase I: LXD69_11135.
Step 17: Decanoyl-[acp] + Malonyl-[acyl-carrier protein] => 3-Oxododecanoyl-[acp]. Decanoyl-[acp] + Malonyl-[acyl-carrier protein] <=> 3-Oxododecanoyl-[acp] + CO2 + Acyl-carrier protein (R04963, EC 2.3.1.179). Catalysed by 3-oxoacyl-[acyl-carrier-protein] synthase II: fabF.
Step 18: 3-Oxododecanoyl-[acp] <=> (3R)-3-Hydroxydodecanoyl-[acyl-carrier protein]. (3R)-3-Hydroxydodecanoyl-[acyl-carrier protein] + NADP+ <=> 3-Oxododecanoyl-[acp] + NADPH + H+ (R04964, EC 1.1.1.100). Catalysed by 3-oxoacyl-[acyl-carrier protein] reductase: fabG.
Step 19: (3R)-3-Hydroxydodecanoyl-[acyl-carrier protein] <=> trans-Dodec-2-enoyl-[acp]. (3R)-3-Hydroxydodecanoyl-[acyl-carrier protein] <=> trans-Dodec-2-enoyl-[acp] + H2O (R04965, EC 4.2.1.59). Catalysed by UDP-3-O-[3-hydroxymyristoyl] N-acetylglucosamine deacetylase / 3-hydroxyacyl-[acyl-carrier-protein] dehydratase: LXD69_14600.
Step 20: trans-Dodec-2-enoyl-[acp] <=> Dodecanoyl-[acyl-carrier protein]. Dodecanoyl-[acyl-carrier protein] + NAD+ <=> trans-Dodec-2-enoyl-[acp] + NADH + H+ (R04724, EC 1.3.1.9). Catalysed by enoyl-[acyl-carrier protein] reductase I: LXD69_11135; enoyl-[acyl-carrier protein] reductase / trans-2-enoyl-CoA reductase (NAD+): LXD69_11130; enoyl-[acyl-carrier protein] reductase II: LXD69_12205. Alternatively: Dodecanoyl-[acyl-carrier protein] + NADP+ <=> trans-Dodec-2-enoyl-[acp] + NADPH + H+ (R04725, EC 1.3.1.10). Catalysed by enoyl-[acyl-carrier protein] reductase I: LXD69_11135.
Step 21: Dodecanoyl-[acyl-carrier protein] + Malonyl-[acyl-carrier protein] => 3-Oxotetradecanoyl-[acp]. Dodecanoyl-[acyl-carrier protein] + Malonyl-[acyl-carrier protein] <=> 3-Oxotetradecanoyl-[acp] + CO2 + Acyl-carrier protein (R04726, EC 2.3.1.179). Catalysed by 3-oxoacyl-[acyl-carrier-protein] synthase II: fabF.
Step 22: 3-Oxotetradecanoyl-[acp] <=> (3R)-3-Hydroxytetradecanoyl-[acyl-carrier protein]. (3R)-3-Hydroxytetradecanoyl-[acyl-carrier protein] + NADP+ <=> 3-Oxotetradecanoyl-[acp] + NADPH + H+ (R04566, EC 1.1.1.100). Catalysed by 3-oxoacyl-[acyl-carrier protein] reductase: fabG.
Step 23: (3R)-3-Hydroxytetradecanoyl-[acyl-carrier protein] <=> trans-Tetradec-2-enoyl-[acp]. (3R)-3-Hydroxytetradecanoyl-[acyl-carrier protein] <=> trans-Tetradec-2-enoyl-[acp] + H2O (R04568, EC 4.2.1.59). Catalysed by UDP-3-O-[3-hydroxymyristoyl] N-acetylglucosamine deacetylase / 3-hydroxyacyl-[acyl-carrier-protein] dehydratase: LXD69_14600.
Step 24: trans-Tetradec-2-enoyl-[acp] <=> Tetradecanoyl-[acp]. Tetradecanoyl-[acp] + NAD+ <=> trans-Tetradec-2-enoyl-[acp] + NADH + H+ (R04966, EC 1.3.1.9). Catalysed by enoyl-[acyl-carrier protein] reductase I: LXD69_11135; enoyl-[acyl-carrier protein] reductase / trans-2-enoyl-CoA reductase (NAD+): LXD69_11130; enoyl-[acyl-carrier protein] reductase II: LXD69_12205. Alternatively: Tetradecanoyl-[acp] + NADP+ <=> trans-Tetradec-2-enoyl-[acp] + NADPH + H+ (R04967, EC 1.3.1.10). Catalysed by enoyl-[acyl-carrier protein] reductase I: LXD69_11135.
Step 25: Tetradecanoyl-[acp] + Malonyl-[acyl-carrier protein] => 3-Oxohexadecanoyl-[acp]. Tetradecanoyl-[acp] + Malonyl-[acyl-carrier protein] <=> 3-Oxohexadecanoyl-[acp] + CO2 + Acyl-carrier protein (R04968, EC 2.3.1.179). Catalysed by 3-oxoacyl-[acyl-carrier-protein] synthase II: fabF.
Step 26: 3-Oxohexadecanoyl-[acp] <=> (3R)-3-Hydroxypalmitoyl-[acyl-carrier protein]. (3R)-3-Hydroxypalmitoyl-[acyl-carrier protein] + NADP+ <=> 3-Oxohexadecanoyl-[acp] + NADPH + H+ (R04543, EC 1.1.1.100). Catalysed by 3-oxoacyl-[acyl-carrier protein] reductase: fabG.
Step 27: (3R)-3-Hydroxypalmitoyl-[acyl-carrier protein] <=> trans-Hexadec-2-enoyl-[acp]. (3R)-3-Hydroxypalmitoyl-[acyl-carrier protein] <=> trans-Hexadec-2-enoyl-[acp] + H2O (R04544, EC 4.2.1.59). Catalysed by UDP-3-O-[3-hydroxymyristoyl] N-acetylglucosamine deacetylase / 3-hydroxyacyl-[acyl-carrier-protein] dehydratase: LXD69_14600.
Step 28: trans-Hexadec-2-enoyl-[acp] <=> Hexadecanoyl-[acp]. Hexadecanoyl-[acp] + NAD+ <=> trans-Hexadec-2-enoyl-[acp] + NADH + H+ (R04969, EC 1.3.1.9). Catalysed by enoyl-[acyl-carrier protein] reductase I: LXD69_11135; enoyl-[acyl-carrier protein] reductase / trans-2-enoyl-CoA reductase (NAD+): LXD69_11130; enoyl-[acyl-carrier protein] reductase II: LXD69_12205. Alternatively: Hexadecanoyl-[acp] + NADP+ <=> trans-Hexadec-2-enoyl-[acp] + NADPH + H+ (R04970, EC 1.3.1.10). Catalysed by enoyl-[acyl-carrier protein] reductase I: LXD69_11135.

## Fatty acid biosynthesis, initiation (module M00082, complete in this genome)
Step 1: Acetyl-CoA <=> Malonyl-CoA. ATP + Acetyl-CoA + HCO3- <=> ADP + Orthophosphate + Malonyl-CoA (R00742, EC 6.4.1.2). Catalysed by acetyl-CoA carboxylase, biotin carboxylase subunit: accC (LXD69_04080); acetyl-CoA carboxylase carboxyl transferase subunit alpha: LXD69_10935; acetyl-CoA carboxylase carboxyl transferase subunit beta: accD (LXD69_08010); acetyl-CoA carboxylase biotin carboxyl carrier protein: accB (LXD69_04085).
Step 2: Malonyl-CoA => Malonyl-[acyl-carrier protein]. Malonyl-CoA + Acyl-carrier protein <=> CoA + Malonyl-[acyl-carrier protein] (R01626, EC 2.3.1.39). Catalysed by [acyl-carrier-protein] S-malonyltransferase: fabD (LXD69_02605).
Step 3: From the substrate of step 1: Acetyl-CoA => Acetyl-[acyl-carrier protein]. Reaction R01624. No gene is listed for this step.
Step 4: Acetyl-[acyl-carrier protein] + Malonyl-[acyl-carrier protein] => Acetoacetyl-[acp]. Reaction R04355 (fabF), as in step 1 of module M00083.
* Alternative to steps 3-4: Acetyl-CoA + Malonyl-[acyl-carrier protein] => Acetoacetyl-[acp]. Acetyl-CoA + Malonyl-[acyl-carrier protein] <=> Acetoacetyl-[acp] + CoA + CO2 (R10707, EC 2.3.1.180). Catalysed by 3-oxoacyl-[acyl-carrier-protein] synthase III: LXD69_00250, LXD69_01520, LXD69_04090.

## Further reactions
* Hexadecanoic acid => Palmitoyl-CoA. ATP + Hexadecanoic acid + CoA <=> AMP + Palmitoyl-CoA + Diphosphate (R01280, EC 6.2.1.3). Catalysed by long-chain-fatty-acid---CoA ligase: LXD69_12920.
* Acyl-[acyl-carrier protein] + Malonyl-[acyl-carrier protein] => 3-Oxoacyl-[acyl-carrier protein]. Acyl-[acyl-carrier protein] + Malonyl-[acyl-carrier protein] <=> 3-Oxoacyl-[acyl-carrier protein] + CO2 + Acyl-carrier protein (R02768, EC 2.3.1.179). Catalysed by 3-oxoacyl-[acyl-carrier-protein] synthase II: fabF.
* 3-Oxoacyl-[acyl-carrier protein] <=> (3R)-3-Hydroxyacyl-[acyl-carrier protein]. (3R)-3-Hydroxyacyl-[acyl-carrier protein] + NADP+ <=> 3-Oxoacyl-[acyl-carrier protein] + NADPH + H+ (R02767, EC 1.1.1.100). Catalysed by 3-oxoacyl-[acyl-carrier protein] reductase: fabG.
* (3R)-3-Hydroxyacyl-[acyl-carrier protein] <=> trans-2,3-Dehydroacyl-[acyl-carrier protein]. (3R)-3-Hydroxyacyl-[acyl-carrier protein] <=> trans-2,3-Dehydroacyl-[acyl-carrier protein] + H2O (R10208, EC 4.2.1.59). Catalysed by UDP-3-O-[3-hydroxymyristoyl] N-acetylglucosamine deacetylase / 3-hydroxyacyl-[acyl-carrier-protein] dehydratase: LXD69_14600.
* trans-2,3-Dehydroacyl-[acyl-carrier protein] <=> Acyl-[acyl-carrier protein]. Acyl-[acyl-carrier protein] + NAD+ <=> trans-2,3-Dehydroacyl-[acyl-carrier protein] + NADH + H+ (R01403, EC 1.3.1.9). Catalysed by enoyl-[acyl-carrier protein] reductase I: LXD69_11135; enoyl-[acyl-carrier protein] reductase / trans-2-enoyl-CoA reductase (NAD+): LXD69_11130; enoyl-[acyl-carrier protein] reductase II: LXD69_12205.
* trans-2,3-Dehydroacyl-[acyl-carrier protein] <=> Acyl-[acyl-carrier protein]. Acyl-[acyl-carrier protein] + NADP+ <=> trans-2,3-Dehydroacyl-[acyl-carrier protein] + NADPH + H+ (R01404, EC 1.3.1.10). Catalysed by enoyl-[acyl-carrier protein] reductase I: LXD69_11135.
* Hexadecanoyl-[acp] + Malonyl-[acyl-carrier protein] => 3-Oxostearoyl-[acp]. Hexadecanoyl-[acp] + Malonyl-[acyl-carrier protein] <=> 3-Oxostearoyl-[acp] + Acyl-carrier protein + CO2 (R07762, EC 2.3.1.179). Catalysed by 3-oxoacyl-[acyl-carrier-protein] synthase II: fabF.
* 3-Oxostearoyl-[acp] <=> (3R)-3-Hydroxyoctadecanoyl-[acyl-carrier protein]. 3-Oxostearoyl-[acp] + NADPH + H+ <=> (3R)-3-Hydroxyoctadecanoyl-[acyl-carrier protein] + NADP+ (R07763, EC 1.1.1.100). Catalysed by 3-oxoacyl-[acyl-carrier protein] reductase: fabG.
* (2E)-Octadecenoyl-[acp] <=> Octadecanoyl-[acyl-carrier protein]. (2E)-Octadecenoyl-[acp] + NADH + H+ <=> Octadecanoyl-[acyl-carrier protein] + NAD+ (R07765, EC 1.3.1.9). Catalysed by enoyl-[acyl-carrier protein] reductase I: LXD69_11135; enoyl-[acyl-carrier protein] reductase II: LXD69_12205.
* Octadecanoyl-[acyl-carrier protein] => Oleoyl-[acyl-carrier protein]. Octadecanoyl-[acyl-carrier protein] + 2 Reduced ferredoxin + Oxygen + 2 H+ <=> Oleoyl-[acyl-carrier protein] + 2 Oxidized ferredoxin + 2 H2O (R03370, EC 1.14.19.2). Catalysed by acyl-[acyl-carrier protein] desaturase: LXD69_05550.
* Hexadecanoyl-[acp] => Hexadecenoyl-[acyl-carrier protein]. Hexadecanoyl-[acp] + 2 Reduced ferredoxin + Oxygen + 2 H+ <=> Hexadecenoyl-[acyl-carrier protein] + 2 Oxidized ferredoxin + 2 H2O (R08161, EC 1.14.19.2). Catalysed by acyl-[acyl-carrier protein] desaturase: LXD69_05550.
* Long-chain fatty acid => Long-chain acyl-CoA. ATP + Long-chain fatty acid + CoA <=> AMP + Diphosphate + Long-chain acyl-CoA (R00390, EC 6.2.1.3). Catalysed by long-chain-fatty-acid---CoA ligase: LXD69_12920.

## Other genes on the map
* LXD69_06120: acyl carrier protein [K02078]

## Compounds on the reference map, across all species
Acetyl-CoA; Malonyl-CoA; Palmitoyl-CoA; Acyl-[acyl-carrier protein]; Acyl-carrier protein; Hexadecanoic acid; Malonate; Long-chain fatty acid; 3-Oxoacyl-[acyl-carrier protein]; trans-2,3-Dehydroacyl-[acyl-carrier protein]; (9Z)-Octadecenoic acid; Oleoyl-[acyl-carrier protein]; Malonyl-[acyl-carrier protein]; (3R)-3-Hydroxyacyl-[acyl-carrier protein]; Octadecanoic acid; Decanoic acid; Dodecanoic acid; Long-chain acyl-CoA; Acetyl-[acyl-carrier protein]; Octadecanoyl-[acyl-carrier protein]; cis-Dec-3-enoyl-[acp]; But-2-enoyl-[acyl-carrier protein]; (3R)-3-Hydroxybutanoyl-[acyl-carrier protein]; (3R)-3-Hydroxydecanoyl-[acyl-carrier protein]; (3R)-3-Hydroxyoctanoyl-[acyl-carrier protein]; (3R)-3-Hydroxypalmitoyl-[acyl-carrier protein]; (3R)-3-Hydroxytetradecanoyl-[acyl-carrier protein]; Dodecanoyl-[acyl-carrier protein]; Acetoacetyl-[acp]; Butyryl-[acp]; 3-Oxohexanoyl-[acp]; (3R)-3-Hydroxyhexanoyl-[acyl-carrier protein]; trans-Hex-2-enoyl-[acp]; Hexanoyl-[acp]; 3-Oxooctanoyl-[acp]; trans-Oct-2-enoyl-[acp]; Octanoyl-[acp]; 3-Oxodecanoyl-[acp]; trans-Dec-2-enoyl-[acp]; Decanoyl-[acp]; 3-Oxododecanoyl-[acp]; (3R)-3-Hydroxydodecanoyl-[acyl-carrier protein]; trans-Dodec-2-enoyl-[acp]; 3-Oxotetradecanoyl-[acp]; trans-Tetradec-2-enoyl-[acp]; Tetradecanoyl-[acp]; 3-Oxohexadecanoyl-[acp]; trans-Hexadec-2-enoyl-[acp]; Hexadecanoyl-[acp]; Octanoic acid; Tetradecanoic acid; (9Z)-Hexadecenoic acid; 3-Oxostearoyl-[acp]; (3R)-3-Hydroxyoctadecanoyl-[acyl-carrier protein]; (2E)-Octadecenoyl-[acp]; Hexadecenoyl-[acyl-carrier protein]; Long-chain acyl-[acyl-carrier protein]; n-7 Unsaturated acyl-[acyl-carrier protein]

## Modules complete in this genome
* beta-Oxidation, acyl-CoA synthesis (M00086)
* Fatty acid biosynthesis, initiation (M00082)
* Fatty acid biosynthesis, elongation (M00083)

## Related pathways
* Citrate cycle (TCA cycle); Fatty acid degradation; Mycolic acid biosynthesis; beta-Alanine metabolism; Glycerolipid metabolism; Glycerophospholipid metabolism; Pyruvate metabolism; Lipoic acid metabolism
